Organism: Escherichia coli (strain K12)
Category: Metabolic
Propagated by homology from PW000815

Description
The biosynthesis of L-tryptophan begins with L-glutamine interacting with a chorismate through a anthranilate synthase which results in a L-glutamic acid, a pyruvic acid, a hydrogen ion and a 2-aminobenzoic acid. The aminobenzoic acid interacts with a phosphoribosyl pyrophosphate through an anthranilate synthase component II resulting in a pyrophosphate and a N-(5-phosphoribosyl)-anthranilate. The latter compound is then metabolized by an indole-3-glycerol phosphate synthase / phosphoribosylanthranilate isomerase resulting in a 1-(o-carboxyphenylamino)-1-deoxyribulose 5'-phosphate. This compound then interacts with a hydrogen ion through a indole-3-glycerol phosphate synthase / phosphoribosylanthranilate isomerase resulting in the release of carbon dioxide, a water molecule and a (1S,2R)-1-C-(indol-3-yl)glycerol 3-phosphate. The latter compound then interacts with a D-glyceraldehyde 3-phosphate and an Indole. The indole interacts with an L-serine through a tryptophan synthase, β subunit dimer resulting in a water molecule and an L-tryptophan. The metabolism of L-tryptophan starts with L-tryptophan being dehydrogenated by a tryptophanase / L-cysteine desulfhydrase resulting in the release of a hydrogen ion, an Indole and a 2-aminoacrylic acid. The latter compound is isomerized into a 2-iminopropanoate. This compound then interacts with a water molecule and a hydrogen ion spontaneously resulting in the release of an Ammonium and a pyruvic acid. The pyruvic acid then interacts with a coenzyme A through a NAD driven pyruvate dehydrogenase complex resulting in the release of a NADH, a carbon dioxide and an Acetyl-CoA

Reactions among these elements
1. 2-Aminoacrylic acid => 2-iminopropanoate
2. 2-iminopropanoate + Water + Hydrogen Ion => Ammonium + Pyruvic acid
3. NAD + Coenzyme A + Pyruvic acid => Acetyl-CoA + Carbon dioxide + NADH

Proteins
Sensor protein torS (torS, P39453); Cysteine synthase A (cysK, P0ABK5); 2-amino-3-ketobutyrate coenzyme A ligase (kbl, P0AB77); Protein ushA (ushA, P07024); Aminodeoxychorismate synthase

Genes in the diagram
pabA

Compounds and other labels in the diagram
(1S,2R)-1-C-(indol-3-yl)glycerol 3-phosphate; 1-(o-carboxyphenylamino)-1'-deoxyribulose 5'-phosphate; 2-Aminoacrylic acid; 2-Aminobenzoic acid; 2-iminopropanoate; Acetyl-CoA; Ammonium; Carbon dioxide; Chorismate; Coenzyme A; D-Glutamine; D-Glyceraldehyde 3-phosphate; Hydrogen Ion; Indole; L-Glutamic acid; L-Glutamine; L-Serine; L-Tryptophan;  N-(5-phosphoribosyl)-anthranilate; NAD; NADH; Phosphoribosyl pyrophosphate; Protein; Pyrophosphate; Pyruvic acid; Water

Pathway: Tryptophan Metabolism (PW684860)